desipramine pharmacodynamics pathway
Rattus rattus, Rat Genome Database Pathway Ontology annotations

The pathway of desipramine-target interaction and of the biochemical or physiological responses to drug. The drug is used in the treatment of major depression and its effect results from inhibition of norepinephrine and to a lesser extent serotonin neurotransmitter reuptake. Genetic variations can cause differences in the response of the organism to the drug.

Identifier: PW:0002090
Parent terms: is a desipramine drug pathway
Evidence codes: ISO sequence orthology

Genes annotated directly: ISO from SMPDB (25):
Adra1a, Atp1a1, Atp1a3, Atp1b1, Atp1b2, Atp1b3, Atp1b4, Cacna1a, Cacna2d2, Cacnb1, Chrna4, Chrnb2, Drd1, Fxyd2, Grin1, Grin2a, Grin3a, Htr1a, Kcnip2, Oprm1, Pcsk2, Pomc, Scn10a, Scn1b, Slc6a4
